A KEGG organism pathway
Organism: Apibacter sp. B2966 (Prokaryotes > Bacteria > Bacteroidota > Apibacter)
Genes are placed on KEGG's reference pathway by orthology. The organism may not use every step.

Reaction sequence 1
(1) D-Glucose 1-phosphate => dTDP-glucose. dTTP + D-Glucose 1-phosphate <=> Diphosphate + dTDP-glucose (R02328, EC 2.7.7.24). Catalysed by glucose-1-phosphate thymidylyltransferase: G8C43_04705, rfbA (G8C43_06510).
(2) dTDP-glucose => dTDP-4-oxo-6-deoxy-D-glucose. dTDP-glucose <=> dTDP-4-oxo-6-deoxy-D-glucose + H2O (R06513, EC 4.2.1.46). Catalysed by dTDP-glucose 4,6-dehydratase: rfbB (G8C43_06520).
(3) dTDP-4-oxo-6-deoxy-D-glucose <=> dTDP-4-dehydro-beta-L-rhamnose (R06514, EC 5.1.3.13). Catalysed by dTDP-4-dehydrorhamnose 3,5-epimerase: rfbC (G8C43_05305).
(4) dTDP-4-dehydro-beta-L-rhamnose => dTDP-L-rhamnose. dTDP-L-rhamnose + NADP+ <=> dTDP-4-dehydro-beta-L-rhamnose + NADPH + H+ (R02777, EC 1.1.1.133). Catalysed by dTDP-4-dehydrorhamnose reductase: rfbD (G8C43_05300).

The pathway described above: Polyketide sugar unit biosynthesis - Apibacter sp. B2966
KEGG pathway apib00523
Class: Metabolism > Metabolism of terpenoids and polyketides

Modules complete in this genome
dTDP-L-Rha biosynthesis, Glc-1P => dTDP-L-Rha (M00793)
